Organism: Homo sapiens
Evidence: text mining, prediction, high-throughput screens or automatic expansion of pathway diagrams; not curated as such by hand

Text-mined or predicted regulation:
- Transcription factors without a cited paper, each regulates transcription of [this gene product]: CTCF, EGR1, FOXA1, MITF, TFAP2C [PAZAR, DoRothEA confidence D]; STAT2 [ARACNe-GTEx, KEGG, DoRothEA confidence D]

Intercellular roles and location: intracellular

Target: ZNF621
Identifier: Q6ZSS3
Protein name: Zinc finger protein 621